67826.48 (emmamglass/ProbioticsAndWomensHealth): Nitrotoluene degradation
Organism: Citrobacter sedlakii
4 reactions and 4 genes.
The model file names no subsystems; reactions are grouped by the subsystem or pathway that their identifiers have in BiGG, VMH, KEGG or MetaCyc, so a group may be only a fragment of its pathway.
The model names genes by KEGG entries, such as mfj:MFLOJ_40720. These are probably homologs, not this organism's own genes.

1. acetyl-CoA:2,4-diamino-6-nitrotoluene N-acetyltransferase (rxn07826_c), EC 2.3.1.5
   2,4-Diamino-6-nitrotoluene + Acetyl-CoA → 4-Acetamido-2-amino-6-nitrotoluene + CoA  (cytosol)
   Genes: mfj:MFLOJ_40720

2. rxn07804 (rxn07804_c), EC 1.-.-.-
   Trinitrotoluene + 2 NADPH + 2 H+ ⇌ 4-Hydroxylamino-2,6-dinitrotoluene + H2O + 2 NADP  (cytosol)
   Genes: cfar:CI104_08695 or cro:ROD_05681 or caf:AL524_15850

3. rxn07807 (rxn07807_c), EC 1.-.-.-
   2 NADH + 2 H+ + Trinitrotoluene ⇌ H2O + 2 NAD + 4-Hydroxylamino-2,6-dinitrotoluene  (cytosol)
   Genes: cfar:CI104_08695 or cro:ROD_05681 or caf:AL524_15850

4. rxn07832 (rxn07832_c), EC 1.-.-.-
   2 NADH + 2 H+ + Trinitrotoluene ⇌ 2-Hydroxylamino-4,6-dinitrotoluene + H2O + 2 NAD  (cytosol)
   Genes: cfar:CI104_08695 or cro:ROD_05681 or caf:AL524_15850

Genes: mfj:MFLOJ_40720, cfar:CI104_08695, cro:ROD_05681, caf:AL524_15850